Arginine biosynthesis - Elizabethkingia ursingii
KEGG pathway ego00220
Organism: Elizabethkingia ursingii (Prokaryotes > Bacteria > Bacteroidota > Elizabethkingia)
Genes are placed on KEGG's reference pathway by orthology. The organism may not use every step.
Class: Metabolism > Amino acid metabolism

Arginine biosynthesis, glutamate => acetylcitrulline => arginine (module M00845, partly present)
(1) L-Glutamate => N-Acetyl-L-glutamate. Reaction R00259. No gene is listed for this step.
(2) N-Acetyl-L-glutamate => N-Acetyl-L-glutamate 5-phosphate. ATP + N-Acetyl-L-glutamate <=> ADP + N-Acetyl-L-glutamate 5-phosphate (R02649, EC 2.7.2.8). Catalysed by acetylglutamate kinase: BBD34_08360.
(3) N-Acetyl-L-glutamate 5-phosphate => N-Acetyl-L-glutamate 5-semialdehyde. N-Acetyl-L-glutamate 5-semialdehyde + Orthophosphate + NADP+ <=> N-Acetyl-L-glutamate 5-phosphate + NADPH + H+ (R03443, EC 1.2.1.38). Catalysed by N-acetyl-gamma-glutamyl-phosphate reductase: BBD34_08375.
(4) N-Acetyl-L-glutamate 5-semialdehyde => N-Acetylornithine. N-Acetylornithine + 2-Oxoglutarate <=> N-Acetyl-L-glutamate 5-semialdehyde + L-Glutamate (R02283, EC 2.6.1.11). Catalysed by acetylornithine/N-succinyldiaminopimelate aminotransferase: BBD34_08370, BBD34_11635.
(5) N-Acetylornithine + Carbamoyl phosphate => N-Acetyl-L-citrulline. Reaction R07245. No gene is listed for this step.
(6) N-Acetyl-L-citrulline => L-Citrulline. N-Acetyl-L-citrulline + H2O <=> Acetate + L-Citrulline (R09107, EC 3.5.1.16). Catalysed by acetylornithine deacetylase: BBD34_08355.
(7) L-Citrulline + L-Aspartate => N-(L-Arginino)succinate. ATP + L-Citrulline + L-Aspartate <=> AMP + Diphosphate + N-(L-Arginino)succinate (R01954, EC 6.3.4.5). Catalysed by argininosuccinate synthase: BBD34_08380.
(8) N-(L-Arginino)succinate => L-Arginine + Fumarate. N-(L-Arginino)succinate <=> Fumarate + L-Arginine (R01086, EC 4.3.2.1). Catalysed by argininosuccinate lyase: BBD34_08350.

Ornithine-ammonia cycle (module M00978, partly present)
(1) Ammonia => L-Glutamine. ATP + L-Glutamate + Ammonia <=> ADP + Orthophosphate + L-Glutamine (R00253, EC 6.3.1.2). Catalysed by glutamine synthetase: BBD34_15355.
(2) L-Glutamine => Carbamoyl phosphate. 2 ATP + L-Glutamine + HCO3- + H2O <=> 2 ADP + Orthophosphate + L-Glutamate + Carbamoyl phosphate (R00575, EC 6.3.5.5). Catalysed by carbamoyl-phosphate synthase large subunit: BBD34_18605; carbamoyl-phosphate synthase small subunit: BBD34_18600.
(3) Carbamoyl phosphate => L-Citrulline. Reaction R01398. No gene is listed for this step.
(4) L-Citrulline => N-(L-Arginino)succinate. Reaction R01954 (BBD34_08380), as in step 7 of module M00845.
(5) N-(L-Arginino)succinate => L-Arginine. Reaction R01086 (BBD34_08350), as in step 8 of module M00845.
(6) L-Arginine => CO2 + Ammonia. Reaction R13308. No gene is listed for this step.

Further reactions
- N-Acetylornithine => L-Ornithine. N-Acetylornithine + H2O <=> Acetate + L-Ornithine (R00669, EC 3.5.1.16). Catalysed by acetylornithine deacetylase: BBD34_08355.
- L-Glutamate <=> Ammonia. L-Glutamate + NADP+ + H2O <=> 2-Oxoglutarate + Ammonia + NADPH + H+ (R00248, EC 1.4.1.4). Catalysed by glutamate dehydrogenase (NADP+): BBD34_09990.
- L-Glutamine => Ammonia. L-Glutamine + H2O <=> L-Glutamate + Ammonia (R00256, EC 6.3.5.5). Catalysed by carbamoyl-phosphate synthase large subunit: BBD34_18605; carbamoyl-phosphate synthase small subunit: BBD34_18600.
- Urea => Ammonia + HCO3-. Urea + 2 H2O <=> HCO3- + 2 Ammonia (R13420, EC 3.5.1.5). Catalysed by urease subunit alpha: BBD34_13135; urease subunit beta: BBD34_13130; urease subunit gamma: BBD34_13125.
- 2-Oxoglutarate => L-Glutamate. L-Aspartate + 2-Oxoglutarate <=> Oxaloacetate + L-Glutamate (R00355, EC 2.6.1.1). Catalysed by aspartate aminotransferase: BBD34_00465, BBD34_02240, BBD34_12415.

Other genes on the map
- BBD34_14445: glutaminase
